RNA biosynthesis > organelle machinery > RNA polymerase activities > nuclear-encoded organellar RNA polymerase (NEP)
Avicennia marina, MapMan bin assignment (PLAZA 5.0)

Identifier: 15.6.1.1
Parent bin: RNA biosynthesis > organelle machinery > RNA polymerase activities

Genes assigned to this bin (3):
- MSTRG.19661
- MSTRG.3378
- MSTRG.7722
